A KEGG organism pathway
Organism: Budorcas taxicolor (takin) (Eukaryotes > Animals > Mammals > Artiodactyla)
The steps and any description are KEGG's general ones. This genome's genes are matched to them by orthology.

[Interactions and regulation (reference wiring, genes placed by orthology)]
* The complex of ATRIP + ATR phosphorylates FANCM, FANCA, FANCG and FANCI.
* FANCM binds FAAP24 and CENPS/CENPX.
* FAAP24 binds TELO2.
* TELO2 activates ATR.
* ATR phosphorylates BRCA1.
* The complex of USP1 + WDR48 inhibits FANCL.
* The complex of FANCM + FANCG + FANCL + FAAP100 + FANCA + FANCB + UBE2T + CENPS/CENPX + FANCC + FAAP24 + HES1 + FANCE + FANCF ubiquitinates FANCI and FANCD2.
* FANCD2 activates BRCA2 and FAN1/128066428 [FAN1].
* BRCA2 activates RAD51.
* FAN1/128066428 [FAN1] activates the complex of MLH1 + PMS2.
* The complex of BLM + RMI1 + RMI2 + TOP3B/TOP3A binds FANCM and RPA1 group (RPA1, RPA2, RPA3, RPA4, 128065218 [RPA3]).
* BRIP1 binds the complex of PALB2 + BRCA2.
* BRIP1 activates the complex of MLH1 + PMS2.
* The complex of PALB2 + BRCA2 activates RAD51C.

[Genes]
* REV3L (128053093): DNA polymerase zeta catalytic subunit [K02350; EC 2.7.7.7]
* TOP3B (128062172): DNA topoisomerase 3-beta-1 isoform X1 [K03165; EC 5.6.2.1]
* TOP3A (128064962): DNA topoisomerase 3-alpha [K03165; EC 5.6.2.1]
* POLH (128056170): DNA polymerase eta [K03509; EC 2.7.7.7]
* POLI (128067443): DNA polymerase iota [K03510; EC 2.7.7.7]
* POLK (128053849): LOW QUALITY PROTEIN: DNA polymerase kappa [K03511; EC 2.7.7.7]
* REV1 (128056848): DNA repair protein REV1 [K03515; EC 2.7.7.-]
* RAD51 (128054374): DNA repair protein RAD51 homolog 1 [K04482]
* HES1 (128046848): transcription factor HES-1 [K06054]
* ATR (128053092): serine/threonine-protein kinase ATR [K06640; EC 2.7.11.1]
* RPA1 (128064667): replication factor A1 [K07466]
* MLH1 (128060723): DNA mismatch repair protein Mlh1 isoform X1 [K08734]
* BRCA2 (128057667): breast cancer type 2 susceptibility protein [K08775]
* MUS81 (128068803): crossover junction endonuclease MUS81 [K08991; EC 3.1.22.-]
* SLX4 (128066154): structure-specific endonuclease subunit SLX4 (BTB/POZ domain-containing protein 12) [K10484]
* BRCA1 (128065278): breast cancer type 1 susceptibility protein [K10605; EC 2.3.2.27]
* FANCL (128056494): E3 ubiquitin-protein ligase FANCL [K10606; EC 2.3.2.27]
* RPA2 (128068426): replication factor A2 [K10739]
* RPA3 (128046740): replication factor A3 [K10740]
* 128065218: replication factor A3 [K10740]
* RPA4 (128069815): replication factor A4 [K10741]
* ERCC4 (128043562): DNA excision repair protein ERCC-4 [K10848; EC 3.1.-.-]
* ERCC1 (128063082): DNA excision repair protein ERCC-1 [K10849]
* PMS2 (128062296): DNA mismatch repair protein PMS2 [K10858]
* RAD51C (128065397): RAD51-like protein 2 [K10870]
* EME2 (128060159): crossover junction endonuclease EME2 [K10883]
* FANCA (128062813): fanconi anemia group A protein [K10888]
* FANCB (128070456): fanconi anemia group B protein [K10889]
* FANCC (128052341): fanconi anemia group C protein [K10890]
* FANCD2 (128047777): fanconi anemia group D2 protein [K10891]
* FANCE (128056393): fanconi anemia group E protein [K10892]
* FANCF (128069069): fanconi anemia group F protein [K10893]
* FANCG (128052369): fanconi anemia group G protein [K10894]
* FANCI (128066399): fanconi anemia group I protein [K10895]
* FANCM (128066822): fanconi anemia group M protein [K10896]
* PALB2 (128067336): partner and localizer of BRCA2 [K10897]
* FAAP24 (128063909): fanconi anemia-associated protein [K10898]
* BLM (128066811): recQ-like DNA helicase BLM [K10901; EC 5.6.2.4]
* ATRIP (128046742): ATR interacting protein [K10905]
* RMI1 (128052718): RecQ-mediated genome instability protein 1 [K10990]
* FAAP100 (128065091): fanconi anemia core complex 100 kDa subunit [K10993]
* TELO2 (128043948): telomere length regulation protein TEL2 homolog isoform X1 [K11137]
* CENPS (128061160): centromere protein S [K11511]
* USP1 (128045246): ubiquitin carboxyl-terminal hydrolase 1 [K11832; EC 3.4.19.12]
* UBE2T (128061644): ubiquitin-conjugating enzyme E2 T [K13960; EC 2.3.2.23]
* SLX1A (128064973): structure-specific endonuclease subunit SLX1 [K15078; EC 3.6.1.-]
* CENPX (128065337): centromere protein X [K15360]
* WDR48 (128044853): WD repeat-containing protein 48 [K15361]
* BRIP1 (128065253): Fanconi anemia group J protein [K15362; EC 5.6.2.3]
* 128066428: fanconi-associated nuclease 1-like isoform X1 [K15363; EC 3.1.21.-, 3.1.4.1]
* FAN1 (128066436): fanconi-associated nuclease 1 isoform X1 [K15363; EC 3.1.21.-, 3.1.4.1]
* RMI2 (128043767): RecQ-mediated genome instability protein 2 [K15365]
* POLN (128049568): DNA polymerase nu [K16618; EC 2.7.7.7]

Name of this pathway: Fanconi anemia pathway - Budorcas taxicolor (takin)
KEGG pathway btax03460
Class: Genetic Information Processing > Replication and repair
